Organism: Saccharomonospora azurea NA-128. Proteins placed by automatic annotation (unreviewed entries).

Sub-pathway: isopentenyl diphosphate from 1-deoxy-D-xylulose 5-phosphate
Step 1 of 6: 1-deoxy-D-xylulose-5-phosphate reductoisomerase (EC 1.1.1.267). Genes: dxr (SacazDRAFT_03849, H8GB86)
  2-C-methyl-D-erythritol 4-phosphate + NADP(+) = 1-deoxy-D-xylulose 5-phosphate + NADPH + H(+) [RHEA:13717]
Step 3 of 6: 4-(cytidine 5'-diphospho)-2-C-methyl-D-erythritol kinase (EC 2.7.1.148). Genes: ispE (SacazDRAFT_02013, H8GEI3)
  4-CDP-2-C-methyl-D-erythritol + ATP = 4-CDP-2-C-methyl-D-erythritol 2-phosphate + ADP + H(+) [RHEA:18437]
Step 4 of 6: 2-C-methyl-D-erythritol 2,4-cyclodiphosphate synthase (EC 4.6.1.12). Genes: ispF (SacazDRAFT_02282, H8G5K0)
  4-CDP-2-C-methyl-D-erythritol 2-phosphate = 2-C-methyl-D-erythritol 2,4-cyclic diphosphate + CMP [RHEA:23864]
Step 5 of 6: (E)-4-hydroxy-3-methylbut-2-enyl-diphosphate synthase (flavodoxin) (EC 1.17.7.3). Genes: ispG (SacazDRAFT_03851, H8GB88)
  (2E)-4-hydroxy-3-methylbut-2-enyl diphosphate + oxidized [flavodoxin] + H2O + 2 H(+) = 2-C-methyl-D-erythritol 2,4-cyclic diphosphate + reduced [flavodoxin] [RHEA:43604]
Step 6 of 6: 4-hydroxy-3-methylbut-2-enyl diphosphate reductase (EC 1.17.7.4). Genes: ispH (SacazDRAFT_01895, H8GD24)
  isopentenyl diphosphate + 2 oxidized [2Fe-2S]-[ferredoxin] + H2O = (2E)-4-hydroxy-3-methylbut-2-enyl diphosphate + 2 reduced [2Fe-2S]-[ferredoxin] + 2 H(+) [RHEA:24488]
  dimethylallyl diphosphate + 2 oxidized [2Fe-2S]-[ferredoxin] + H2O = (2E)-4-hydroxy-3-methylbut-2-enyl diphosphate + 2 reduced [2Fe-2S]-[ferredoxin] + 2 H(+) [RHEA:24825]

Pathway: isopentenyl diphosphate biosynthesis via DXP pathway (isoprenoid biosynthesis) in Saccharomonospora azurea NA-128.
